2710587.3 (emmamglass/ProbioticsAndWomensHealth): Peptidoglycan biosynthesis
Organism: Pseudomonas iridis
8 reactions and 12 genes.
The model file names no subsystems; reactions are grouped by the subsystem or pathway that their identifiers have in BiGG, VMH, KEGG or MetaCyc, so a group may be only a fragment of its pathway.
Gene identifiers with a prefix, such as pkr:AYO71_25270, appear to be sequence matches in KEGG and can belong to other species.

1. Udp-N-Acetylmuramoyl-L-Alanyl-D-Glutamyl-L-Lysine:Alanyl-D-Alanine Ligase (Adp-Forming) (rxn03140_c), EC 6.3.2.10
   UDP-N-acetylmuramoyl-L-alanyl-D-glutamyl-L-lysine + ATP + Ala-Ala <=> UDP-N-acetylmuramoyl-L-alanyl-D-glutamyl-L-lysyl-D-alanyl-D-alanine + ADP + Phosphate + H+  (cytosol)
   Genes: pkr:AYO71_25270 or net:Neut_0908 or hmo:HM1_1592 or halk:CUU95_12670

2. Undecaprenyl-diphosphate phosphohydrolase (rxn03901_c), EC 3.6.1.27
   Bactoprenyl diphosphate + H2O => Phosphate + 2 H+ + Undecaprenylphosphate  (cytosol)
   Genes: pkr:AYO71_20990 or psed:DM292_00360 or sdj:NCTC13534_03031 or pkr:AYO71_16220 or moc:BB934_11700 or tmai:FVE67_06405

3. Udpmurac(Oyl-L-Ala-D-Gamma-Glu-L-Lys-D-Ala-D-Ala):Undecaprenyl-Phosphate Phospho-N-Acetylmuramoyl-Pentapeptide-Transferase (rxn03903_c), EC 2.7.8.13
   UDPMurAc(oyl-L-Ala-D-gamma-Glu-L-Lys-D-Ala-D-Ala) + Undecaprenylphosphate <=> MurAc(oyl-L-Ala-D-gamma-Glu-L-Lys-D-Ala-D-Ala)-diphospho- undecaprenol + UMP  (cytosol)
   Genes: pfo:Pfl01_4676

4. Udp-N-Acetylmuramoyl-L-Alanyl-Gamma-D-Glutamyl-Meso-2,6-Diaminopimeloyl-D-Alanyl-D-Alanine:Undecaprenyl-Phosphate Phospho-N-Acetylmuramoyl-Pentapeptide-Transferase (rxn03904_c), EC 2.7.8.13
   Undecaprenylphosphate + UDP-N-acetylmuramoyl-L-alanyl-D-glutamyl-6-carboxy-L-lysyl-D-alanyl- D-alanine <=> Undecaprenyl-diphospho-N-acetylmuramoyl-L-alanyl-D-glutamyl-meso-2-6-diaminopimeloyl-D-alanyl-D-alanine + UMP  (cytosol)
   Genes: pfo:Pfl01_4676

5. Udp-N-Acetyl-D-Glucosamine:Undecaprenyl-Diphospho-N-Acetylmuramoyl-L-Alanyl-Gamma-D-Glutamyl-Meso-2,6-Diaminopimeloyl-D-Alanyl-D-Alanine 4-Beta-N-Acetylglucosaminlytransferase (rxn03408_c), EC 2.4.1.227
   Undecaprenyl-diphospho-N-acetylmuramoyl-L-alanyl-D-glutamyl-meso-2-6-diaminopimeloyl-D-alanyl-D-alanine + UDP-N-acetylglucosamine <=> Undecaprenyl-diphospho-N-acetylmuramoyl--N-acetylglucosamine-L-ala-D-glu-meso-2-6-diaminopimeloyl-D-ala-D-ala + UDP  (cytosol)
   Genes: pfo:Pfl01_4673

6. Udp-N-Acetyl-D-Glucosamine:N-Acetyl-Alpha-D-Muramyl(Oyl-L-Ala-Gamma-D-Glu-L-Lys-D-Ala-D-Ala)-Diphosphoundecaprenol 4-Beta-N-Acetylglucosaminlytransferase (rxn03933_c), EC 2.4.1.227
   UDP-N-acetylglucosamine + MurAc(oyl-L-Ala-D-gamma-Glu-L-Lys-D-Ala-D-Ala)-diphospho- undecaprenol <=> Undecaprenyl-diphospho-N-acetylmuramoyl-(N-acetylglucosamine)-L-alanyl-gamma-D-glutamyl-L-lysyl-D-alanyl-D-alanine + UDP  (cytosol)
   Genes: pfo:Pfl01_4673

7. UDP-N-acetylmuramoyl-L-alanyl-D-glutamate:L-lysine ligase (rxn02010_c), EC 6.3.2.7
   ATP + L-Lysine + UDP-N-acetylmuramoyl-L-alanyl-D-glutamate => UDP-N-acetylmuramoyl-L-alanyl-gamma-D-glutamyl-L-lysine + ADP + Phosphate + H+  (cytosol)

8. UDP-N-acetylmuramoyl-L-alanyl-D-glutamyl-L-lysine:alanyl-D-alanine (rxn03141_c), EC 6.3.2.10
   UDP-N-acetylmuramoyl-L-alanyl-gamma-D-glutamyl-L-lysine + ATP + Ala-Ala => UDPMurAc(oyl-L-Ala-D-gamma-Glu-L-Lys-D-Ala-D-Ala) + ADP + Phosphate + H+  (cytosol)